Organism: Arabidopsis thaliana
Source: MapMan bin assignment (MapMan store resource 532)

Genes assigned to this bin (1):
- AGB1 (GTP binding protein beta 1)

MapMan bin: Multi-process regulation > G-protein-dependent signalling > heterotrimeric G-protein complex > component beta
Identifier: 27.9.2.3
Parent bin: Multi-process regulation > G-protein-dependent signalling > heterotrimeric G-protein complex
